A KEGG organism pathway
Organism: Malassezia vespertilionis (Eukaryotes > Fungi > Basidiomycetes > Malasseziomycetes)
Projected from a reference pathway through KEGG orthologs, so not all of it need apply to this organism.
Only part of this genome's gene assignments is listed here.

## Reaction sequence 1 (genes listed for only part of it)
Step 1: L-Glutamate => 4-Aminobutanoate. L-Glutamate <=> 4-Aminobutanoate + CO2 (R00261, EC 4.1.1.15). Catalysed by glutamate decarboxylase: GAD2 (80900482), GAD1 (80902956).
Step 2: 4-Aminobutanoate <=> Succinate semialdehyde. 4-Aminobutanoate + 2-Oxoglutarate <=> Succinate semialdehyde + L-Glutamate (R01648, EC 2.6.1.19). Catalysed by 4-aminobutyrate aminotransferase: MVES1_001744 (80901251).
Step 3: Succinate semialdehyde => Succinate. Reaction R00713 or R00714.

## Further reactions
  L-Glutamine + 2-Oxoglutarate => L-Glutamate. 2 L-Glutamate + NAD+ <=> L-Glutamine + 2-Oxoglutarate + NADH + H+ (R00093, EC 1.4.1.14). Catalysed by glutamate synthase (NADH): GLT1 (80900179).
  L-Glutamate => L-Glutamine. ATP + L-Glutamate + Ammonia <=> ADP + Orthophosphate + L-Glutamine (R00253, EC 6.3.1.2). Catalysed by glutamine synthetase: GLN1 (80903151).
  L-Glutamine => Ammonia + L-Glutamate. L-Glutamine + H2O <=> L-Glutamate + Ammonia (R00256, EC 6.3.5.5). Catalysed by carbamoyl-phosphate synthase large subunit: CPA2 (80900141); carbamoyl-phosphate synthase small subunit: CPA1 (80902821); carbamoyl-phosphate synthase / aspartate carbamoyltransferase: URA2 (80902021).
  L-Glutamine => Carbamoyl phosphate. 2 ATP + L-Glutamine + HCO3- + H2O <=> 2 ADP + Orthophosphate + L-Glutamate + Carbamoyl phosphate (R00575, EC 6.3.5.5). Catalysed by carbamoyl-phosphate synthase large subunit: CPA2; carbamoyl-phosphate synthase small subunit: CPA1; carbamoyl-phosphate synthase / aspartate carbamoyltransferase: URA2.
  2-Oxoglutaramate => 2-Oxoglutarate. 2-Oxoglutaramate + H2O <=> 2-Oxoglutarate + Ammonia (R00269, EC 3.5.1.3). Catalysed by omega-amidase: NIT3 (80899653).
  L-Glutamine => D-Glucosamine 6-phosphate. L-Glutamine + D-Fructose 6-phosphate <=> L-Glutamate + D-Glucosamine 6-phosphate (R00768, EC 2.6.1.16). Catalysed by glutamine---fructose-6-phosphate transaminase (isomerizing): GFA1 (80900485).
  L-Glutamine => 5-Phosphoribosylamine. 5-Phosphoribosylamine + Diphosphate + L-Glutamate <=> L-Glutamine + 5-Phospho-alpha-D-ribose 1-diphosphate + H2O (R01072, EC 2.4.2.14). Catalysed by amidophosphoribosyltransferase: ADE4 (80899518).
  L-Alanine => Pyruvate. L-Alanine + Glyoxylate <=> Pyruvate + Glycine (R00369, EC 2.6.1.44). Catalysed by alanine-glyoxylate transaminase / serine-glyoxylate transaminase / serine-pyruvate transaminase: MVES1_000399 (80899906).
  2-Oxosuccinamate => Oxaloacetate. 2-Oxosuccinamate + H2O <=> Oxaloacetate + Ammonia (R00348, EC 3.5.1.3). Catalysed by omega-amidase: NIT3.
  L-Aspartate <=> Oxaloacetate. L-Aspartate + 2-Oxoglutarate <=> Oxaloacetate + L-Glutamate (R00355, EC 2.6.1.1). Catalysed by aspartate aminotransferase, mitochondrial: AAT1 (80899892).
  L-Aspartate <=> L-Asparagine. ATP + L-Aspartate + L-Glutamine + H2O <=> AMP + Diphosphate + L-Asparagine + L-Glutamate (R00578, EC 6.3.5.4). Catalysed by asparagine synthase (glutamine-hydrolysing): ASN1 (80903332).
  L-Aspartate => N6-(1,2-Dicarboxyethyl)-AMP. GTP + IMP + L-Aspartate <=> GDP + Orthophosphate + N6-(1,2-Dicarboxyethyl)-AMP (R01135, EC 6.3.4.4). Catalysed by adenylosuccinate synthase: ADE12 (80900181).
  N6-(1,2-Dicarboxyethyl)-AMP => Fumarate. N6-(1,2-Dicarboxyethyl)-AMP <=> Fumarate + AMP (R01083, EC 4.3.2.2). Catalysed by adenylosuccinate lyase: ADE13 (80901591).
  L-Aspartate => N-Carbamoyl-L-aspartate. Carbamoyl phosphate + L-Aspartate <=> Orthophosphate + N-Carbamoyl-L-aspartate (R01397, EC 2.1.3.2). Catalysed by carbamoyl-phosphate synthase / aspartate carbamoyltransferase: URA2.
  L-Aspartate => N-(L-Arginino)succinate. ATP + L-Citrulline + L-Aspartate <=> AMP + Diphosphate + N-(L-Arginino)succinate (R01954, EC 6.3.4.5). Catalysed by argininosuccinate synthase: ARG1 (80900019).
  N-(L-Arginino)succinate => Fumarate. N-(L-Arginino)succinate <=> Fumarate + L-Arginine (R01086, EC 4.3.2.1). Catalysed by argininosuccinate lyase: ARG4 (80900957).

Name of this pathway: Alanine, aspartate and glutamate metabolism - Malassezia vespertilionis
KEGG pathway mves00250
Class: Metabolism > Amino acid metabolism
